Entner-Doudoroff pathway in Candidatus Pristimantibacillus lignocellulolyticus

Genome GCA_023639215.1 (Bacilli); 1 of 1 orthologous groups present.

- Eda, 2-keto-3-deoxy-6-phosphogluconate aldolase (COG0800; EC 4.1.2.14): NAG76_01085 (URN94883.1, 211 aa)
  2-dehydro-3-deoxy-6-phospho-D-gluconate = D-glyceraldehyde 3-phosphate + pyruvate
